Carnitine shuttle (cytosolic) in Drosophila melanogaster
Subsystem of Fruitfly-GEM, a genome-scale metabolic model of Drosophila melanogaster, version 2.1.0. It holds 57 reactions and 1 gene.

reaction | equation | compartment | EC | gene rule | PMID
Acetyl-CoA:carnitine O-acetyltransferase | CoA + O-acetylcarnitine <=> acetyl-CoA + L-carnitine | cytosol | 2.3.1.21 | whd | 14598172, 2351134, 6361812, 8132483
carnitine O-palmitoyltransferase (butyryl-CoA) | butyryl-CoA + L-carnitine <=> CoA + O-butanoylcarnitine | cytosol | 2.3.1.21 | whd | 12133002, 4475632, 5810070
carnitine O-palmitoyltransferase (O-propanoylcarnitine) | CoA + O-propanoylcarnitine <=> L-carnitine + propanoyl-CoA | cytosol | 2.3.1.21 | whd | 12133002, 4475632, 5810070
palmitoyl-CoA:L-carnitine O-palmitoyltransferase | CoA + malonyl-carnitine <=> L-carnitine + malonyl-CoA | cytosol | 2.3.1.21 | whd | 1735445, 1988962, 2355017, 6361812, 7892212
carnitine O-palmitoyltransferase (dodecanoylcarnitine) | CoA + dodecanoylcarnitine <=> lauroyl-CoA + L-carnitine | cytosol | 2.3.1.21 | whd | 12828998, 9498103, 3955080
carnitine O-palmitoyltransferase (tridecanoylcarnitine) | CoA + tridecanoylcarnitine <=> L-carnitine + tridecanoyl-CoA | cytosol | 2.3.1.21 | whd | -
carnitine O-palmitoyltransferase (tetradecanoylcarnitine) | CoA + tetradecanoylcarnitine <=> L-carnitine + myristoyl-CoA | cytosol | 2.3.1.21 | whd | -
carnitine O-palmitoyltransferase ((9E)-tetradecenoyl-CoA) | (9E)-tetradecenoyl-CoA + L-carnitine <=> CoA + tetradecenoylcarnitine(5) | cytosol | 2.3.1.21 | whd | -
carnitine O-palmitoyltransferase ((7Z)-tetradecenoyl-CoA) | (7Z)-tetradecenoyl-CoA + L-carnitine <=> CoA + tetradecenoylcarnitine(7) | cytosol | 2.3.1.21 | whd | -
carnitine O-palmitoyltransferase (5-tetradecenoyl-CoA) | 5-tetradecenoyl-CoA + L-carnitine <=> CoA + tetradecenoylcarnitine(9) | cytosol | 2.3.1.21 | whd | -
carnitine O-palmitoyltransferase (pentadecanoylcarnitine) | CoA + pentadecanoylcarnitine <=> L-carnitine + pentadecanoyl-CoA | cytosol | 2.3.1.21 | whd | -
palmitoyl-CoA:L-carnitine O-palmitoyltransferase | CoA + L-palmitoylcarnitine <=> L-carnitine + palmitoyl-CoA | cytosol | 2.3.1.21 | whd | 1735445, 1988962, 2355017, 6361812, 7892212, 14517221, 9691089, 11790793, 14711372, 11356169, 9344464
carnitine O-palmitoyltransferase (7-hexadecenoyl-CoA) | 7-hexadecenoyl-CoA + L-carnitine <=> CoA + hexadecenoylcarnitine(9) | cytosol | 2.3.1.21 | whd | -
palmitoyl-CoA:L-carnitine O-palmitoyltransferase | CoA + palmitoleoyl-carnitine <=> L-carnitine + palmitoleoyl-CoA | cytosol | 2.3.1.21 | whd | 1735445, 1988962, 2355017, 6361812, 7892212
carnitine O-palmitoyltransferase (heptadecanoylcarnitine) | CoA + heptadecanoylcarnitine <=> heptadecanoyl-CoA + L-carnitine | cytosol | 2.3.1.21 | whd | -
carnitine O-palmitoyltransferase ((10Z)-heptadecenoyl-CoA) | (10Z)-heptadecenoyl-CoA + L-carnitine <=> CoA + heptadecenoylcarnitine(7) | cytosol | 2.3.1.21 | whd | -
carnitine O-palmitoyltransferase (9-heptadecenoyl-CoA) | 9-heptadecenoyl-CoA + L-carnitine <=> CoA + heptadecenoylcarnitine(8) | cytosol | 2.3.1.21 | whd | -
carnitine O-palmitoyltransferase (stearoylcarnitine) | CoA + stearoylcarnitine <=> L-carnitine + stearoyl-CoA | cytosol | 2.3.1.21 | whd | -
carnitine O-palmitoyltransferase ((13Z)-octadecenoyl-CoA) | (13Z)-octadecenoyl-CoA + L-carnitine <=> CoA + octadecenoylcarnitine(5) | cytosol | 2.3.1.21 | whd | -
carnitine O-palmitoyltransferase (octadecenoylcarnitine(7)) | CoA + (11Z)-octadecenoylcarnitine <=> cis-vaccenoyl-CoA + L-carnitine | cytosol | 2.3.1.21 | whd | -
carnitine O-palmitoyltransferase (L-oleoylcarnitine) | CoA + L-oleoylcarnitine <=> L-carnitine + oleoyl-CoA | cytosol | 2.3.1.21 | whd | 1735445, 1988962, 2355017, 6361812, 7892212
carnitine O-palmitoyltransferase ((9E)-octadecenoyl-CoA) | (9E)-octadecenoyl-CoA + L-carnitine <=> (9E)-octadecenoylcarnitine + CoA | cytosol | 2.3.1.21 | whd | -
carnitine O-palmitoyltransferase ((7Z)-octadecenoyl-CoA) | (7Z)-octadecenoyl-CoA + L-carnitine <=> CoA + (7Z)-octadecenoylcarnitine | cytosol | 2.3.1.21 | whd | -
carnitine O-palmitoyltransferase ((6Z,9Z)-octadecadienoyl-CoA) | (6Z,9Z)-octadecadienoyl-CoA + L-carnitine <=> (6Z,9Z)-octadecadienoylcarnitine + CoA | cytosol | 2.3.1.21 | whd | -
carnitine O-palmitoyltransferase (nonadecanoylcarnitine) | CoA + nonadecanoylcarnitine <=> L-carnitine + nonadecanoyl-CoA | cytosol | 2.3.1.21 | whd | -
carnitine O-palmitoyltransferase (eicosanoylcarnitine) | CoA + eicosanoylcarnitine <=> eicosanoyl-CoA + L-carnitine | cytosol | 2.3.1.21 | whd | -
carnitine O-palmitoyltransferase ((13Z)-eicosenoyl-CoA) | (13Z)-eicosenoyl-CoA + L-carnitine <=> CoA + eicosenoylcarnitine(7) | cytosol | 2.3.1.21 | whd | -
carnitine O-palmitoyltransferase ((11Z)-eicosenoyl-CoA) | (11Z)-eicosenoyl-CoA + L-carnitine <=> CoA + eicosenoylcarnitine(9) | cytosol | 2.3.1.21 | whd | -
carnitine O-palmitoyltransferase (9-eicosenoyl-CoA) | 9-eicosenoyl-CoA + L-carnitine <=> CoA + eicosenoylcarnitine(11) | cytosol | 2.3.1.21 | whd | -
carnitine O-palmitoyltransferase ((8Z,11Z)-eicosadienoyl-CoA) | (8Z,11Z)-eicosadienoyl-CoA + L-carnitine <=> (8Z,11Z)-eicosadienoylcarnitine + CoA | cytosol | 2.3.1.21 | whd | -
carnitine O-palmitoyltransferase ((5Z,8Z,11Z)-eicosatrienoyl-CoA) | (5Z,8Z,11Z)-eicosatrienoyl-CoA + L-carnitine <=> (5Z,8Z,11Z)-eicosatrienoylcarnitine + CoA | cytosol | 2.3.1.21 | whd | -
carnitine O-palmitoyltransferase (heneicosanoylcarnitine) | CoA + heneicosanoylcarnitine <=> heneicosanoyl-CoA + L-carnitine | cytosol | 2.3.1.21 | whd | -
carnitine O-palmitoyltransferase (docosanoylcarnitine) | CoA + docosanoylcarnitine <=> docosanoyl-CoA + L-carnitine | cytosol | 2.3.1.21 | whd | -
carnitine O-palmitoyltransferase ((13Z)-docosenoyl-CoA) | (13Z)-docosenoyl-CoA + L-carnitine <=> CoA + docosenoylcarnitine | cytosol | 2.3.1.21 | whd | -
carnitine O-palmitoyltransferase ((11Z)-docosenoyl-CoA) | (11Z)-docosenoyl-CoA + L-carnitine <=> CoA + docosenoylcarnitine(11) | cytosol | 2.3.1.21 | whd | -
carnitine O-palmitoyltransferase (octadecatrienoylcarnitine) | CoA + octadecatrienoylcarnitine <=> L-carnitine + linolenoyl-CoA | cytosol | 2.3.1.21 | whd | -
carnitine O-palmitoyltransferase ((6Z,9Z,12Z,15Z)-octadecatetraenoyl-CoA) | (6Z,9Z,12Z,15Z)-octadecatetraenoyl-CoA + L-carnitine <=> (6Z,9Z,12Z,15Z)-octadecatetraenoylcarnitine + CoA | cytosol | 2.3.1.21 | whd | -
carnitine O-palmitoyltransferase ((8Z,11Z,14Z,17Z)-eicosatetraenoyl-CoA) | (8Z,11Z,14Z,17Z)-eicosatetraenoyl-CoA + L-carnitine <=> (8Z,11Z,14Z,17Z)-eicosatetraenoylcarnitine + CoA | cytosol | 2.3.1.21 | whd | -
carnitine O-palmitoyltransferase ((5Z,8Z,11Z,14Z,17Z)-eicosapentaenoyl-CoA) | (5Z,8Z,11Z,14Z,17Z)-eicosapentaenoyl-CoA + L-carnitine <=> (5Z,8Z,11Z,14Z,17Z)-eicosapentaenoylcarnitine + CoA | cytosol | 2.3.1.21 | whd | -
carnitine O-palmitoyltransferase ((7Z,10Z,13Z,16Z,19Z)-docosapentaenoyl-CoA) | (7Z,10Z,13Z,16Z,19Z)-docosapentaenoyl-CoA + L-carnitine <=> (7Z,10Z,13Z,16Z,19Z)-docosapentaenoylcarnitine + CoA | cytosol | 2.3.1.21 | whd | -
carnitine O-palmitoyltransferase ((4Z,7Z,10Z,13Z,16Z,19Z)-docosahexaenoyl-CoA) | (4Z,7Z,10Z,13Z,16Z,19Z)-docosahexaenoyl-CoA + L-carnitine <=> CoA + docosahexaenoylcarnitine | cytosol | 2.3.1.21 | whd | -
carnitine O-palmitoyltransferase ((11Z,14Z,17Z)-eicosatrienoyl-CoA) | (11Z,14Z,17Z)-eicosatrienoyl-CoA + L-carnitine <=> (11Z,14Z,17Z)-eicosatrienoylcarnitine + CoA | cytosol | 2.3.1.21 | whd | -
carnitine O-palmitoyltransferase (13,16,19-docosatrienoyl-CoA) | 13,16,19-docosatrienoyl-CoA + L-carnitine <=> 13,16,19-docosatrienoylcarnitine + CoA | cytosol | 2.3.1.21 | whd | -
carnitine O-palmitoyltransferase (10,13,16,19-docosatetraenoyl-CoA) | 10,13,16,19-docosatetraenoyl-CoA + L-carnitine <=> 10,13,16,19-docosatetraenoylcarnitine + CoA | cytosol | 2.3.1.21 | whd | -
palmitoyl-CoA:L-carnitine O-palmitoyltransferase | CoA + linoleic-carnitine <=> L-carnitine + linoleoyl-CoA | cytosol | 2.3.1.21 | whd | 1735445, 1988962, 2355017, 6361812, 7892212
carnitine O-palmitoyltransferase (gamma-linolenoylcarnitine) | CoA + gamma-linolenoylcarnitine <=> gamma-linolenoyl-CoA + L-carnitine | cytosol | 2.3.1.21 | whd | -
carnitine O-palmitoyltransferase (eicosatrienoylcarnitine) | CoA + eicosatrienoylcarnitine <=> dihomo-gamma-linolenoyl-CoA + L-carnitine | cytosol | 2.3.1.21 | whd | -
palmitoyl-CoA:L-carnitine O-palmitoyltransferase | arachidonyl-carnitine + CoA <=> arachidonoyl-CoA + L-carnitine | cytosol | 2.3.1.21 | whd | 1735445, 1988962, 2355017, 6361812, 7892212
carnitine O-palmitoyltransferase ((7Z,10Z,13Z,16Z)-docosatetraenoyl-CoA) | (7Z,10Z,13Z,16Z)-docosatetraenoyl-CoA + L-carnitine <=> CoA + docosatetraenoylcarnitine | cytosol | 2.3.1.21 | whd | -
carnitine O-palmitoyltransferase ((4Z,7Z,10Z,13Z,16Z)-docosapentaenoyl-CoA) | (4Z,7Z,10Z,13Z,16Z)-docosapentaenoyl-CoA + L-carnitine <=> (4Z,7Z,10Z,13Z,16Z)-docosapentaenoylcarnitine + CoA | cytosol | 2.3.1.21 | whd | -
carnitine O-palmitoyltransferase ((11Z,14Z)-eicosadienoyl-CoA) | (11Z,14Z)-eicosadienoyl-CoA + L-carnitine <=> CoA + eicosadienoylcarnitine | cytosol | 2.3.1.21 | whd | -
carnitine O-palmitoyltransferase ((13Z,16Z)-docosadienoyl-CoA) | (13Z,16Z)-docosadienoyl-CoA + L-carnitine <=> (13Z,16Z)-docosadienoylcarnitine + CoA + H+ | cytosol | 2.3.1.21 | whd | -
carnitine O-palmitoyltransferase (10,13,16-docosatrienoyl-CoA) | 10,13,16-docosatrienoyl-CoA + L-carnitine <=> 10,13,16-docosatrienoylcarnitine + CoA | cytosol | 2.3.1.21 | whd | -
carnitine O-palmitoyltransferase (12,15,18,21-tetracosatetraenoyl-CoA) | 12,15,18,21-tetracosatetraenoyl-CoA + L-carnitine <=> 12,15,18,21-tetracosatetraenoylcarnitine + CoA | cytosol | 2.3.1.21 | whd | -
Octanoyl-CoA:L-carnitine O-octanoyltransferase | CoA + L-octanoylcarnitine <=> L-carnitine + octanoyl-CoA | cytosol | 2.3.1.21 | whd | 1735445, 1988962, 2355017, 6361812, 7892212
4(R),8-dimethyl-nonanoyl-CoA to 4,8-dimethylnonanoylcarnitine conversion | 4(R),8-dimethyl-nonanoyl-CoA + L-carnitine <=> 4,8-dimethylnonanoylcarnitine + CoA | cytosol | - | - | -
2(S),6-dimethyl-heptanoyl-CoA to 2,6-dimethylheptanoyl-carnitine conversion | 2(S),6-dimethyl-heptanoyl-CoA + L-carnitine <=> 2,6-dimethylheptanoyl-carnitine + CoA | cytosol | - | - | -